linoleate biosynthesis I (plants)

Organism: Zea mays CML69
Source: MaizeGDB_E2P2_CML69 E2P2 pathway table (computationally predicted pathway/genome database)

Identifier: PWY-5995
Pathway class: Linoleate Biosynthesis
Linked pathways: oleoyl-CoA -> oleate biosynthesis I (plants); a [glycerolipid]-linoleate -> α-linolenate biosynthesis I (plants and red algae)
Evidence in the reference record: curator inference

Summary (from the reference record of this pathway):
Linoleate (18:2) is a polyunsaturated fatty acid that is abundant in many vegetable oils, especially safflower and sunflower oils. It is an essential dietary requirement for all mammals that lack the delta12 desaturase that produces it. Linolenate (18:3), a further desaturated form from linoleate is the precursor of plant hormone jasmonic acids. Linoleate is derived from oleate (18:1). The second double bound was inserted after oleate is attached to lipids (see glycolipid desaturation, phospholipid desaturation). As depicted here, free oleate after released from oleoyl-[acp], is activated as oleoyl-CoA. Oleoyl-CoA is then incorporated into lipids and is further desaturated to linoleoyl groups.

Steps:
1. oleoyl-CoA + a glycerolipid <=> a [glycerolipid]-oleate + coenzyme A (EC 2.3.1.23; RXN-9670)
   enzyme: 1-acylglycerophosphocholine O-acyltransferase, encoded by Zm00020ab063710, Zm00020ab253780, Zm00020ab368790, Zm00020ab409550, Zm00020ab440590
2. a [glycerolipid]-oleate + 2 reduced ferredoxin [iron-sulfur] cluster + dioxygen + 2 H+ => a [glycerolipid]-linoleate + 2 oxidized ferredoxin [iron-sulfur] cluster + 2 H2O (EC 1.14.19.23; RXN-16036)
   enzyme: acyl-lipid (n+3)-(Z)-desaturase (ferredoxin), encoded by Zm00020ab041540
3. a [glycerolipid]-oleate + 2 ferrocytochrome b5 + dioxygen + 2 H+ => a [glycerolipid]-linoleate + 2 ferricytochrome b5 + 2 H2O (EC 1.14.19.22; RXN-9669)
   enzyme: acyl-lipid omega-6 desaturase (cytochrome b5), encoded by Zm00020ab304820
   follows step 1
4. a [glycerolipid]-linoleate + coenzyme A => linoleoyl-CoA + a glycerolipid (EC 2.3.1.23; RXN-16045)
   no enzyme is linked to this step in the database
   follows step 2

Genes (7): Zm00020ab063710, Zm00020ab253780, Zm00020ab368790, Zm00020ab409550, Zm00020ab440590, Zm00020ab041540, Zm00020ab304820
